Lipoprotein biosynthesis (diacylglyceryl transfer) in Jhaorihella thermophila

Class: Protein modification. Proteins placed by automatic annotation (unreviewed entries).

Member: phosphatidylglycerol--prolipoprotein diacylglyceryl transferase (EC 2.5.1.145). Genes: lgt (SAMN05421751_10786, A0A1H5W2Z8)
  L-cysteinyl-[prolipoprotein] + a 1,2-diacyl-sn-glycero-3-phospho-(1'-sn-glycerol) = an S-1,2-diacyl-sn-glyceryl-L-cysteinyl-[prolipoprotein] + sn-glycerol 1-phosphate + H(+) [RHEA:56712]
